Predicted complex RAB11FIP3-RAB11FIP4-SEZ6-TNIP2
Organism: Homo sapiens
Complex Portal accession: CPX-14721

Components:
- RAB11FIP3 (Rab11 family-interacting protein 3, UniProt O75154)
- SEZ6 (Seizure protein 6 homolog, UniProt Q53EL9)
- RAB11FIP4 (Rab11 family-interacting protein 4, UniProt Q86YS3)
- TNIP2 (TNFAIP3-interacting protein 2, UniProt Q8NFZ5)

hu.MAP: huMAP3_14471.1
Evidence: machine learning method evidence used in automatic assertion (ECO:0008004)